# Glycolysis / Gluconeogenesis - Deinococcus peraridilitoris
KEGG pathway dpd00010
Organism: Deinococcus peraridilitoris (Prokaryotes > Bacteria > Deinococcota > Deinococcus)
Genes are placed on KEGG's reference pathway by orthology. The organism may not use every step.
Class: Metabolism > Carbohydrate metabolism

Glycolysis is the process of converting glucose into pyruvate and generating small amounts of ATP (energy) and NADH (reducing power). It is a central pathway that produces important precursor metabolites: six-carbon compounds of glucose-6P and fructose-6P and three-carbon compounds of glycerone-P, glyceraldehyde-3P, glycerate-3P, phosphoenolpyruvate, and pyruvate. Acetyl-CoA, another important precursor metabolite, is produced by oxidative decarboxylation of pyruvate. When the enzyme genes of this pathway are examined in completely sequenced genomes, the reaction steps of three-carbon compounds from glycerone-P to pyruvate form a conserved core module, which is found in almost all organisms and which sometimes contains operon structures in bacterial genomes. Gluconeogenesis is a synthesis pathway of glucose from noncarbohydrate precursors. It is essentially a reversal of glycolysis with minor variations of alternative paths.

Glycolysis (Embden-Meyerhof pathway), glucose => pyruvate (module M00001, complete in this genome):
1) alpha-D-Glucose => alpha-D-Glucose 6-phosphate. ATP + alpha-D-Glucose <=> ADP + alpha-D-Glucose 6-phosphate (R01786, EC 2.7.1.2). Catalysed by glucokinase: Deipe_1327, Deipe_0046. Alternatively: Polyphosphate + alpha-D-Glucose <=> Polyphosphate + alpha-D-Glucose 6-phosphate (R02189, EC 2.7.1.63). Catalysed by polyphosphate glucokinase: Deipe_0954.
2) alpha-D-Glucose 6-phosphate <=> D-Fructose 6-phosphate (R13199, EC 5.3.1.9). Catalysed by glucose-6-phosphate isomerase: Deipe_0315.
3) D-Fructose 6-phosphate => D-Fructose 1,6-bisphosphate. ATP + D-Fructose 6-phosphate <=> ADP + D-Fructose 1,6-bisphosphate (R00756, EC 2.7.1.11). Catalysed by 6-phosphofructokinase 1: Deipe_1876; 6-phosphofructokinase 2: Deipe_0700.
4) D-Fructose 1,6-bisphosphate <=> Glycerone phosphate + D-Glyceraldehyde 3-phosphate (R01068, EC 4.1.2.13). Catalysed by fructose-bisphosphate aldolase, class II: Deipe_1865.
5) Glycerone phosphate <=> D-Glyceraldehyde 3-phosphate. D-Glyceraldehyde 3-phosphate <=> Glycerone phosphate (R01015, EC 5.3.1.1). Catalysed by triosephosphate isomerase (TIM): Deipe_3691.
6) D-Glyceraldehyde 3-phosphate <=> 3-Phospho-D-glyceroyl phosphate. D-Glyceraldehyde 3-phosphate + Orthophosphate + NAD+ <=> 3-Phospho-D-glyceroyl phosphate + NADH + H+ (R01061, EC 1.2.1.12). Catalysed by glyceraldehyde 3-phosphate dehydrogenase (phosphorylating): Deipe_3693.
7) 3-Phospho-D-glyceroyl phosphate <=> 3-Phospho-D-glycerate. ATP + 3-Phospho-D-glycerate <=> ADP + 3-Phospho-D-glyceroyl phosphate (R01512, EC 2.7.2.3). Catalysed by phosphoglycerate kinase: Deipe_3692.
8) 3-Phospho-D-glycerate <=> 2-Phospho-D-glycerate. 2-Phospho-D-glycerate <=> 3-Phospho-D-glycerate (R01518, EC 5.4.2.11, 5.4.2.12). Catalysed by 2,3-bisphosphoglycerate-dependent phosphoglycerate mutase: Deipe_1729, Deipe_2293, Deipe_2448; 2,3-bisphosphoglycerate-independent phosphoglycerate mutase: Deipe_1128.
9) 2-Phospho-D-glycerate <=> Phosphoenolpyruvate. 2-Phospho-D-glycerate <=> Phosphoenolpyruvate + H2O (R00658, EC 4.2.1.11). Catalysed by enolase 1/2/3: Deipe_1942.
10) Phosphoenolpyruvate => Pyruvate. ATP + Pyruvate <=> ADP + Phosphoenolpyruvate (R00200, EC 2.7.1.40). Catalysed by pyruvate kinase: Deipe_1943.

Gluconeogenesis, oxaloacetate => fructose-6P (module M00003, complete in this genome):
1) Oxaloacetate => Phosphoenolpyruvate. ATP + Oxaloacetate <=> ADP + Phosphoenolpyruvate + CO2 (R00341, EC 4.1.1.49). Catalysed by phosphoenolpyruvate carboxykinase (ATP): Deipe_3745.
2) Phosphoenolpyruvate <=> 2-Phospho-D-glycerate. Reaction R00658 (Deipe_1942), as in step 9 of module M00001.
3) 2-Phospho-D-glycerate <=> 3-Phospho-D-glycerate. Reaction R01518 (Deipe_1729, Deipe_2293, Deipe_2448, Deipe_1128), as in step 8 of module M00001.
4) 3-Phospho-D-glycerate <=> 3-Phospho-D-glyceroyl phosphate. Reaction R01512 (Deipe_3692), as in step 7 of module M00001.
5) 3-Phospho-D-glyceroyl phosphate <=> D-Glyceraldehyde 3-phosphate. Reaction R01061 (Deipe_3693), as in step 6 of module M00001.
6) D-Glyceraldehyde 3-phosphate <=> Glycerone phosphate. Reaction R01015 (Deipe_3691), as in step 5 of module M00001.
7) Glycerone phosphate + D-Glyceraldehyde 3-phosphate <=> D-Fructose 1,6-bisphosphate. Reaction R01068 (Deipe_1865), as in step 4 of module M00001.
8) D-Fructose 1,6-bisphosphate => D-Fructose 6-phosphate. D-Fructose 1,6-bisphosphate + H2O <=> D-Fructose 6-phosphate + Orthophosphate (R00762, EC 3.1.3.11). Catalysed by fructose-1,6-bisphosphatase II: Deipe_3103.

Pyruvate oxidation, pyruvate => acetyl-CoA (module M00307, complete in this genome):
1) Pyruvate + Thiamin diphosphate => 2-(alpha-Hydroxyethyl)thiamine diphosphate. Pyruvate + Thiamin diphosphate <=> 2-(alpha-Hydroxyethyl)thiamine diphosphate + CO2 (R00014, EC 1.2.4.1). Catalysed by pyruvate dehydrogenase E1 component subunit alpha: Deipe_0855; pyruvate dehydrogenase E1 component subunit beta: Deipe_0857; pyruvate dehydrogenase E1 component: Deipe_2774.
2) 2-(alpha-Hydroxyethyl)thiamine diphosphate + Enzyme N6-(lipoyl)lysine <=> [Dihydrolipoyllysine-residue acetyltransferase] S-acetyldihydrolipoyllysine + Thiamin diphosphate (R03270, EC 1.2.4.1). Catalysed by pyruvate dehydrogenase E1 component subunit alpha: Deipe_0855; pyruvate dehydrogenase E1 component subunit beta: Deipe_0857; pyruvate dehydrogenase E1 component: Deipe_2774.
3) [Dihydrolipoyllysine-residue acetyltransferase] S-acetyldihydrolipoyllysine <=> Acetyl-CoA + Enzyme N6-(dihydrolipoyl)lysine. Acetyl-CoA + Enzyme N6-(dihydrolipoyl)lysine <=> CoA + [Dihydrolipoyllysine-residue acetyltransferase] S-acetyldihydrolipoyllysine (R02569, EC 2.3.1.12). Catalysed by pyruvate dehydrogenase E2 component (dihydrolipoyllysine-residue acetyltransferase): Deipe_2773.
- Alternative to steps 1-3: Pyruvate => Acetyl-CoA. Pyruvate + CoA + NAD+ <=> Acetyl-CoA + CO2 + NADH + H+ (R00209, EC 1.2.1.104). Catalysed by pyruvate dehydrogenase E1 component subunit alpha: Deipe_0855; pyruvate dehydrogenase E1 component subunit beta: Deipe_0857; pyruvate dehydrogenase E1 component: Deipe_2774; dihydrolipoyl dehydrogenase: Deipe_0915, Deipe_1175; pyruvate dehydrogenase E2 component (dihydrolipoyllysine-residue acetyltransferase): Deipe_2773.
4) Enzyme N6-(dihydrolipoyl)lysine <=> Enzyme N6-(lipoyl)lysine. Enzyme N6-(dihydrolipoyl)lysine + NAD+ <=> Enzyme N6-(lipoyl)lysine + NADH + H+ (R07618, EC 1.8.1.4). Catalysed by dihydrolipoyl dehydrogenase: Deipe_0915, Deipe_1175.

Further reactions:
- alpha-D-Glucose <=> beta-D-Glucose (R01602, EC 5.1.3.3). Catalysed by aldose 1-epimerase: Deipe_1345, Deipe_2769.
- beta-D-Glucose => beta-D-Glucose 6-phosphate. ATP + beta-D-Glucose <=> ADP + beta-D-Glucose 6-phosphate (R01600, EC 2.7.1.2). Catalysed by glucokinase: Deipe_1327, Deipe_0046.
- beta-D-Glucose => beta-D-Glucose 6-phosphate. Polyphosphate + beta-D-Glucose <=> Polyphosphate + beta-D-Glucose 6-phosphate (R02187, EC 2.7.1.63). Catalysed by polyphosphate glucokinase: Deipe_0954.
- alpha-D-Glucose 6-phosphate <=> beta-D-Glucose 6-phosphate (R02739, EC 5.3.1.9). Catalysed by glucose-6-phosphate isomerase: Deipe_0315.
- alpha-D-Glucose 6-phosphate <=> beta-D-Fructose 6-phosphate (R02740, EC 5.3.1.9). Catalysed by glucose-6-phosphate isomerase: Deipe_0315.
- Pyruvate <=> Phosphoenolpyruvate. ATP + Pyruvate + Orthophosphate <=> AMP + Phosphoenolpyruvate + Diphosphate (R00206, EC 2.7.9.1). Catalysed by pyruvate, orthophosphate dikinase: Deipe_2893.
- Acetate => Acetyl-CoA. ATP + Acetate + CoA <=> AMP + Diphosphate + Acetyl-CoA (R00235, EC 6.2.1.1). Catalysed by acetyl-CoA synthetase: Deipe_0947.
- D-Glucose 1-phosphate <=> alpha-D-Glucose 6-phosphate (R00959, EC 5.4.2.2). Catalysed by phosphoglucomutase: Deipe_0732.

Compounds on the reference map, across all species:
Pyruvate; Acetyl-CoA; D-Glucose; Acetate; Oxaloacetate; Thiamin diphosphate; Phosphoenolpyruvate; Acetaldehyde; D-Fructose 6-phosphate; D-Glucose 1-phosphate; Glycerone phosphate; D-Glyceraldehyde 3-phosphate; (S)-Lactate; 3-Phospho-D-glycerate; beta-D-Glucose; 3-Phospho-D-glyceroyl phosphate; alpha-D-Glucose; D-Fructose 1,6-bisphosphate; Ethanol; 2-Phospho-D-glycerate; alpha-D-Glucose 6-phosphate; 2,3-Bisphospho-D-glycerate; beta-D-Glucose 6-phosphate; Salicin; 2-(alpha-Hydroxyethyl)thiamine diphosphate; Arbutin; Arbutin 6-phosphate; Salicin 6-phosphate; Enzyme N6-(lipoyl)lysine; Enzyme N6-(dihydrolipoyl)lysine; [Dihydrolipoyllysine-residue acetyltransferase] S-acetyldihydrolipoyllysine

Modules complete in this genome:
- Glycolysis, core module involving three-carbon compounds (M00002)
- Gluconeogenesis, oxaloacetate => fructose-6P (M00003)
- Glycolysis (Embden-Meyerhof pathway), glucose => pyruvate (M00001)
- Pyruvate oxidation, pyruvate => acetyl-CoA (M00307)

Related pathways:
- Citrate cycle (TCA cycle); Pentose phosphate pathway; Starch and sucrose metabolism; Pyruvate metabolism; Propanoate metabolism; Carbon fixation by Calvin cycle
